Propanoyl-CoA degradation in Rhodococcus xishaensis

Class: Metabolic intermediate metabolism. Proteins placed by automatic annotation (unreviewed entries).

Sub-pathway: succinyl-CoA from propanoyl-CoA
Step 3 of 3: methylmalonyl-CoA mutase (EC 5.4.99.2). Genes: mutA (EGT50_06605, A0A3S3ABJ7)
  (R)-methylmalonyl-CoA = succinyl-CoA [RHEA:22888]
